Pyridoxal 5'-phosphate salvage in Mycobacterium simiae

Class: Cofactor metabolism. Proteins placed by automatic annotation (unreviewed entries).

Sub-pathway: pyridoxal 5'-phosphate from pyridoxine 5'-phosphate
Step 1 of 1: pyridoxal 5'-phosphate synthase (EC 1.4.3.5). Genes: pdxH (B5M45_07725, A0A1X0YAT3)
  pyridoxine 5'-phosphate + O2 = pyridoxal 5'-phosphate + H2O2 [RHEA:15149]
  pyridoxamine 5'-phosphate + O2 + H2O = pyridoxal 5'-phosphate + H2O2 + NH4(+) [RHEA:15817]
